A KEGG organism pathway
Organism: Aerococcus tenax (Prokaryotes > Bacteria > Bacilli > Aerococcus)
Genes are placed on KEGG's reference pathway by orthology. The organism may not use every step.

[Genes]
- DBT50_0000920: D-alanine--D-alanine ligase [K01921; EC 6.3.2.4]
- alr (DBT50_10010): alanine racemase [K01775; EC 5.1.1.1]
- murF (DBT50_0000915): UDP-N-acetylmuramoyl-tripeptide--D-alanyl-D-alanine ligase [K01929; EC 6.3.2.10]
- mraY (DBT50_009090): phospho-N-acetylmuramoyl-pentapeptide-transferase [K01000; EC 2.7.8.13]
- murG (DBT50_009100): undecaprenyldiphospho-muramoylpentapeptide beta-N-acetylglucosaminyltransferase [K02563; EC 2.4.1.227]
- DBT50_008055: M15 family metallopeptidase [K07260; EC 3.4.17.14]

Name of this pathway: Vancomycin resistance - Aerococcus tenax
KEGG pathway atj01502
Class: Human Diseases > Drug resistance: antimicrobial
